phaeogem Undaria pinnatifida: TCA cycle I (prokaryotic)
Organism: Undaria pinnatifida
7 reactions and 17 genes.

reaction | equation | compartment | EC | gene rule | PMID
(S)-Malate hydro-lyase | (S)-malate ⇌ fumarate + H2O | cytosol | - | (UNPIN0046CG0330) or (UNPIN0104CG0160) or (UNPIN0567CG0080) | -
succinate dehydrogenase (ubiquinone) | an electron-transfer quinone + succinate ⇌ an electron-transfer quinol + fumarate | cytosol | - | (UNPIN0342CG0130) or (UNPIN1077CG0020) or (UNPIN0490CG0030) or (UNPIN0068CG0360) or (UNPIN0065CG0080) | -
IDH (ambiguous) | D-threo-isocitrate + NADP+ ⇌ 2-oxoglutarate + CO2 + NADPH | cytosol | - | UNPIN0088CG0400 | -
2-oxoglutarate dehydrogenase complex | 2-oxoglutarate + coenzyme A + NAD+ → succinyl-CoA + CO2 + NADH | cytosol | - | UNPIN0117CG0170 | -
Succinate:CoA ligase (ADP-forming) | succinate + coenzyme A + ATP ⇌ succinyl-CoA + ADP + phosphate | cytosol | - | UNPIN0804CG0020 | -
(S)-malate:NAD+ oxidoreductase | (S)-malate + NAD+ ⇌ oxaloacetate + NADH + H+ | cytosol | - | (UNPIN0032CG0130) or (UNPIN0111CG0020) or (UNPIN0175CG0090) or (UNPIN0136CG0270) or (UNPIN0350CG0120) or (UNPIN0350CG0120 and UNPIN0111CG0020) | -
Citrate oxaloacetate-lyase ((pro-3S)-CH2COO- -> acetyl-CoA) | acetyl-CoA + H2O + oxaloacetate → citrate + coenzyme A + H+ | cytosol | - | UNPIN0013CG0610 | -